Organism: Planotetraspora phitsanulokensis. Proteins placed by automatic annotation (unreviewed entries).

Sub-pathway: L-glutamate 5-semialdehyde from L-glutamate
Step 1 of 2: glutamate 5-kinase (EC 2.7.2.11). Genes: proB (Pph01_44930, A0A8J3U791)
  L-glutamate + ATP = L-glutamyl 5-phosphate + ADP [RHEA:14877]
Step 2 of 2: glutamate-5-semialdehyde dehydrogenase (EC 1.2.1.41). Genes: proA (Pph01_44920, A0A8J3U6G9)
  L-glutamate 5-semialdehyde + phosphate + NADP(+) = L-glutamyl 5-phosphate + NADPH + H(+) [RHEA:19541]

Sub-pathway: L-proline from L-glutamate 5-semialdehyde
Step 1 of 1: pyrroline-5-carboxylate reductase (EC 1.5.1.2). Genes: proC (Pph01_30320, A0A8J3XEQ3)
  L-proline + NAD(+) = (S)-1-pyrroline-5-carboxylate + NADH + 2 H(+) [RHEA:14105]
  L-proline + NADP(+) = (S)-1-pyrroline-5-carboxylate + NADPH + 2 H(+) [RHEA:14109]

Not placed at a step:
Other members. Genes: rocD (Pph01_00010, A0A8J3XFY7)

Pathway: L-proline biosynthesis (amino-acid biosynthesis) in Planotetraspora phitsanulokensis.
